One subsystem of AGORA2 Escherichia coli ERR2221318, a genome-scale metabolic model of Escherichia coli ERR2221318, version 2.01: 11 reactions and 14 genes.

1. galactonate dehydratase, EC 4.2.1.6
   D-Galactonate => 2-Dehydro-3-deoxy-D-galactonate + H2O  (cytosol)
   Genes: ERR2221318.contigs.RAST.CDS.821

2. 2-dehydro-3-deoxygalactonokinase, EC 2.7.1.58
   2-Dehydro-3-deoxy-D-galactonate + ATP => 2-Dehydro-3-deoxy-D-galactonate 6-phosphate + ADP + H+  (cytosol)
   Genes: ERR2221318.contigs.RAST.CDS.823 or ERR2221318.contigs.RAST.CDS.1273

3. 2-dehydro-3-deoxy-6-phosphogalactonate aldolase, EC 4.1.2.21
   2-Dehydro-3-deoxy-D-galactonate 6-phosphate <=> Glyceraldehyde 3-phosphate + Pyruvate  (cytosol)
   Genes: ERR2221318.contigs.RAST.CDS.822 or ERR2221318.contigs.RAST.CDS.1274

4. Tagatose-bisphosphate aldolase, EC 4.1.2.40
   D-Tagatose 1,6-biphosphate <=> Dihydroxyacetone phosphate + Glyceraldehyde 3-phosphate  (cytosol)
   Genes: ERR2221318.contigs.RAST.CDS.2975

5. Galactitol-1-phosphate dehydrogenase, EC 1.1.1.251
   Galactitol 1-phosphate + NAD+ <=> H+ + NADH + D-Tagatose 6-phosphate  (cytosol)
   Genes: ERR2221318.contigs.RAST.CDS.2648

6. b-galactosidase, EC 3.2.1.23
   H2O + Lactose => D-Galactose + D-glucose  (cytosol)
   Genes: ERR2221318.contigs.RAST.CDS.250

7. Galactokinase, EC 2.7.1.6
   ATP + D-Galactose => ADP + D-galactopyranose 1-phosphate + H+  (cytosol)
   Genes: ERR2221318.contigs.RAST.CDS.3910

8. Galactose-1-Phosphate Uridylyltransferase, EC 2.7.7.10, 2.7.7.64
   D-galactopyranose 1-phosphate + H+ + UTP <=> Diphosphate + UDP-D-galactose(2-)  (cytosol)
   Genes: ERR2221318.contigs.RAST.CDS.3909

9. UDPglucose 4-Epimerase, EC 5.1.3.2
   UDPglucose <=> UDP-D-galactose(2-)  (cytosol)
   Genes: ERR2221318.contigs.RAST.CDS.3908 or ERR2221318.contigs.RAST.CDS.63

10. UDPglucose-Hexose-1-Phosphate Uridylyltransferase, EC 2.7.7.12
   D-galactopyranose 1-phosphate + UDPglucose <=> D-Glucose 1-phosphate + UDP-D-galactose(2-)  (cytosol)

11. UTP-Glucose-1-Phosphate Uridylyltransferase, EC 2.7.7.9
   D-Glucose 1-phosphate + H+ + UTP <=> Diphosphate + UDPglucose  (cytosol)
   Genes: ERR2221318.contigs.RAST.CDS.1681 or ERR2221318.contigs.RAST.CDS.57

Subsystem: Galactose metabolism